Protein biosynthesis > translation initiation > eIF2A-eIF5B initiator tRNA carrier complex > component eIF2A
Amborella trichopoda, MapMan bin assignment (PLAZA 5.0)

Identifier: 17.4.3.1
Parent bin: Protein biosynthesis > translation initiation > eIF2A-eIF5B initiator tRNA carrier complex

Genes assigned to this bin (1):
- ATR0733G245
